Glycogen biosynthesis in Pedobacter metabolipauper

Class: Glycan biosynthesis. Proteins placed by automatic annotation (unreviewed entries).

Member: starch synthase (EC 2.4.1.21). Genes: glgA (ATK78_2880, A0A4R6STN0)
  [(1->4)-alpha-D-glucosyl](n) + ADP-alpha-D-glucose = [(1->4)-alpha-D-glucosyl](n+1) + ADP + H(+) [RHEA:18189]
Other members. Genes: glgB (ATK78_3114, A0A4R6SU97)
